Lactobacillus plantarum subsp. argentoratensis DSM 16365 (Tjmoutinho/Lactobacillus): Carbon fixation in photosynthetic organisms
Organism: Lactiplantibacillus argentoratensis DSM 16365
4 reactions and 6 genes.
The model file names no subsystems; reactions are grouped by the subsystem or pathway that their identifiers have in BiGG, VMH, KEGG or MetaCyc, so a group may be only a fragment of its pathway.

- Sedoheptulose 1,7-bisphosphate <=> Glycerone-phosphate + D-Erythrose4-phosphate in the cytosol. Sedoheptulose 1,7-bisphosphate D-glyceraldehyde-3-phosphate-lyase (EC 4.1.2.-, 4.1.2.13), encoded by 1423831_._3_._peg_._121.
- D-fructose-6-phosphate + Glyceraldehyde3-phosphate <=> D-Xylulose5-phosphate + D-Erythrose4-phosphate in the cytosol. D-Fructose 6-phosphate:D-glyceraldehyde-3-phosphate glycolaldehyde transferase (EC 2.2.1.1), encoded by 1423831_._3_._peg_._2062 or 1423831_._3_._peg_._2603.
- H2O + Sedoheptulose 1,7-bisphosphate => Phosphate + Sedoheptulose7-phosphate in the cytosol. Sedoheptulose 1,7-bisphosphate 1-phosphohydrolase (EC 3.1.3.11, 3.1.3.37), encoded by 1423831_._3_._peg_._1535.
- Phosphate + D-fructose-6-phosphate => H2O + Acetylphosphate + D-Erythrose4-phosphate in the cytosol. D-fructose-6-phosphate D-erythrose-4-phosphate-lyase (adding phosphate; acetyl-phosphate-forming) (EC 4.1.2.22), encoded by 1423831_._3_._peg_._2452 or 1423831_._3_._peg_._3033.

Genes: 1423831_._3_._peg_._121, 1423831_._3_._peg_._1535, 1423831_._3_._peg_._2452, 1423831_._3_._peg_._3033, 1423831_._3_._peg_._2062, 1423831_._3_._peg_._2603